# Galactose metabolism - Phytohabitans flavus
KEGG pathway pfla00052
Organism: Phytohabitans flavus (Prokaryotes > Bacteria > Actinomycetota > Phytohabitans)
Projected from a reference pathway through KEGG orthologs, so not all of it need apply to this organism.
Class: Metabolism > Carbohydrate metabolism

Galactose degradation, Leloir pathway, galactose => alpha-D-glucose-1P (module M00632, complete in this genome):
Step 1: D-Galactose <=> alpha-D-Galactose (R10619, EC 5.1.3.3). Catalysed by aldose 1-epimerase: galM (Pflav_075590).
Step 2: alpha-D-Galactose => alpha-D-Galactose 1-phosphate. ATP + alpha-D-Galactose <=> ADP + alpha-D-Galactose 1-phosphate (R01092, EC 2.7.1.6). Catalysed by galactokinase: galK (Pflav_064400).
Step 3: alpha-D-Galactose 1-phosphate + UDP-glucose <=> UDP-alpha-D-galactose + D-Glucose 1-phosphate. UDP-glucose + alpha-D-Galactose 1-phosphate <=> D-Glucose 1-phosphate + UDP-alpha-D-galactose (R00955, EC 2.7.7.12). Catalysed by UDPglucose--hexose-1-phosphate uridylyltransferase: galT (Pflav_079180).
Step 4: UDP-alpha-D-galactose <=> UDP-glucose. UDP-glucose <=> UDP-alpha-D-galactose (R00291, EC 5.1.3.2). Catalysed by UDP-glucose 4-epimerase: Pflav_007310, Pflav_046430, Pflav_064390, Pflav_065610, Pflav_071290, Pflav_073780, Pflav_084280.

Further reactions:
- D-Tagatose 6-phosphate <=> D-Tagatose 1,6-bisphosphate. D-Tagatose 6-phosphate + ATP <=> D-Tagatose 1,6-bisphosphate + ADP (R03236, EC 2.7.1.11). Catalysed by 6-phosphofructokinase 1: pfkA (Pflav_082050); ATP-dependent phosphofructokinase / diphosphate-dependent phosphofructokinase: pfkA1 (Pflav_052950).
- D-Tagatose 6-phosphate <=> D-Tagatose 1,6-bisphosphate. CTP + D-Tagatose 6-phosphate <=> CDP + D-Tagatose 1,6-bisphosphate (R03237, EC 2.7.1.11). Catalysed by 6-phosphofructokinase 1: pfkA.
- D-Tagatose 6-phosphate <=> D-Tagatose 1,6-bisphosphate. UTP + D-Tagatose 6-phosphate <=> UDP + D-Tagatose 1,6-bisphosphate (R03238, EC 2.7.1.11). Catalysed by 6-phosphofructokinase 1: pfkA.
- D-Tagatose 6-phosphate <=> D-Tagatose 1,6-bisphosphate. ITP + D-Tagatose 6-phosphate <=> IDP + D-Tagatose 1,6-bisphosphate (R03239, EC 2.7.1.11). Catalysed by 6-phosphofructokinase 1: pfkA.
- Lactose => alpha-D-Glucose + D-Galactose. Lactose + H2O <=> alpha-D-Glucose + D-Galactose (R01678, EC 3.2.1.23). Catalysed by beta-galactosidase: lacZ (Pflav_040150).
- alpha-D-Glucose <=> alpha-D-Glucose 6-phosphate. ATP + alpha-D-Glucose <=> ADP + alpha-D-Glucose 6-phosphate (R01786, EC 2.7.1.2). Catalysed by glucokinase: Pflav_030420, Pflav_053070, Pflav_066620.
- Galactan => D-Galactose. Galactan + H2O <=> D-Galactose + Galactan (R01105, EC 3.2.1.23). Catalysed by beta-galactosidase: lacZ; beta-galactosidase: Pflav_061090, Pflav_004090, Pflav_028850, Pflav_072580.
- alpha-D-Galactosyl-(1->3)-1D-myo-inositol <=> D-Galactose + myo-Inositol. alpha-D-Galactosyl-(1->3)-1D-myo-inositol + H2O <=> myo-Inositol + D-Galactose (R01194, EC 3.2.1.22). Catalysed by alpha-galactosidase: galA (Pflav_034320), Pflav_079160.
- Raffinose => Sucrose. Raffinose + H2O <=> D-Galactose + Sucrose (R01103, EC 3.2.1.22). Catalysed by alpha-galactosidase: galA, Pflav_079160.
- Sucrose => D-Glucose + D-Fructose. Sucrose + H2O <=> D-Fructose + D-Glucose (R00801, EC 3.2.1.20). Catalysed by alpha-glucosidase: Pflav_055230, Pflav_030440, malZ (Pflav_071900), Pflav_082960.
- Melibiose => D-Galactose + D-Glucose. Melibiose + H2O <=> D-Galactose + D-Glucose (R01101, EC 3.2.1.22). Catalysed by alpha-galactosidase: galA, Pflav_079160.
- Stachyose => D-Galactose + Raffinose. Stachyose + H2O <=> Raffinose + D-Galactose (R03634, EC 3.2.1.22). Catalysed by alpha-galactosidase: galA, Pflav_079160.
- D-Gal alpha 1->6D-Gal alpha 1->6D-Glucose => Melibiose + D-Galactose. D-Gal alpha 1->6D-Gal alpha 1->6D-Glucose + H2O <=> D-Galactose + Melibiose (R05549, EC 3.2.1.22). Catalysed by alpha-galactosidase: galA, Pflav_079160.
- D-Glucose 1-phosphate <=> UDP-glucose. UTP + D-Glucose 1-phosphate <=> Diphosphate + UDP-glucose (R00289, EC 2.7.7.9). Catalysed by UTP--glucose-1-phosphate uridylyltransferase: Pflav_064750.
- D-Glucose 1-phosphate <=> alpha-D-Glucose 6-phosphate (R00959, EC 5.4.2.2). Catalysed by phosphoglucomutase: Pflav_061750.
- 3-beta-D-Galactosyl-sn-glycerol <=> Glycerol + D-Galactose. 3-beta-D-Galactosyl-sn-glycerol + H2O <=> D-Galactose + Glycerol (R01104, EC 3.2.1.22). Catalysed by alpha-galactosidase: galA, Pflav_079160.
- Epimelibiose <=> D-Mannose + D-Galactose. Epimelibiose + H2O <=> D-Mannose + D-Galactose (R01329, EC 3.2.1.22). Catalysed by alpha-galactosidase: galA, Pflav_079160.
- Melibiitol <=> D-Sorbitol + D-Galactose. Melibiitol + H2O <=> D-Sorbitol + D-Galactose (R02926, EC 3.2.1.22). Catalysed by alpha-galactosidase: galA, Pflav_079160.

Modules complete in this genome:
- Galactose degradation, Leloir pathway, galactose => alpha-D-glucose-1P (M00632)
- UDP-Gal biosynthesis, Gal => UDP-Gal (M00554)
